Organism: Calamus simplicifolius
Source: MapMan bin assignment (PLAZA 5.0)

Genes assigned to this bin (6):
CALSI_Maker00001211, CALSI_Maker00011141, CALSI_Maker00020050, CALSI_Maker00021233, CALSI_Maker00034600, CALSI_Maker00050047

MapMan bin: RNA processing > messenger ribonucleoparticle (mRNP) export > TREX/THO mRNP trafficking complex > regulatory mRNA export factor (ZC11A)
Identifier: 16.10.1.6
Parent bin: RNA processing > messenger ribonucleoparticle (mRNP) export > TREX/THO mRNP trafficking complex
